MapMan bin: Lipid metabolism > fatty acid biosynthesis > mitochondrial fatty acid synthase (mtFAS) system > hydroxyacyl-ACP dehydratase (mtHD)
Species: Avicennia marina
Database: MapMan bin assignment (PLAZA 5.0)
Identifier: 5.1.5.6
Parent bin: Lipid metabolism > fatty acid biosynthesis > mitochondrial fatty acid synthase (mtFAS) system

Genes assigned to this bin (1):
- MSTRG.17782
